A KEGG organism pathway
Organism: Yersinia canariae (Prokaryotes > Bacteria > Enterobacteria > Yersinia)
Derived from the reference map by orthology, which does not show that the pathway is active here.
Only part of this genome's gene assignments is listed here.

[Reaction sequence 1 (genes listed for only part of it)]
Step 1: Phosphoenolpyruvate + D-Erythrose 4-phosphate => 2-Dehydro-3-deoxy-D-arabino-heptonate 7-phosphate. Phosphoenolpyruvate + D-Erythrose 4-phosphate + H2O <=> 2-Dehydro-3-deoxy-D-arabino-heptonate 7-phosphate + Orthophosphate (R01826, EC 2.5.1.54). Catalysed by 3-deoxy-7-phosphoheptulonate synthase: aroG (F0T03_15225).
Step 2: 2-Dehydro-3-deoxy-D-arabino-heptonate 7-phosphate => 3-Dehydroquinate. 2-Dehydro-3-deoxy-D-arabino-heptonate 7-phosphate <=> 3-Dehydroquinate + Orthophosphate (R03083, EC 4.2.3.4). Catalysed by 3-dehydroquinate synthase: aroB (F0T03_20690).
Step 3: 3-Dehydroquinate <=> 3-Dehydroshikimate. 3-Dehydroquinate <=> 3-Dehydroshikimate + H2O (R03084, EC 4.2.1.10). Catalysed by 3-dehydroquinate dehydratase II: aroQ (F0T03_19665).
Step 4: 3-Dehydroshikimate <=> Shikimate. Reaction R02413.
Step 5: Shikimate => Shikimate 3-phosphate. ATP + Shikimate <=> ADP + Shikimate 3-phosphate (R02412, EC 2.7.1.71). Catalysed by shikimate kinase: aroL (F0T03_16525), aroK (F0T03_20695).
Step 6: Shikimate 3-phosphate <=> 5-O-(1-Carboxyvinyl)-3-phosphoshikimate. Phosphoenolpyruvate + Shikimate 3-phosphate <=> Orthophosphate + 5-O-(1-Carboxyvinyl)-3-phosphoshikimate (R03460, EC 2.5.1.19). Catalysed by 3-phosphoshikimate 1-carboxyvinyltransferase: aroA (F0T03_08515).
Step 7: 5-O-(1-Carboxyvinyl)-3-phosphoshikimate => Chorismate. 5-O-(1-Carboxyvinyl)-3-phosphoshikimate <=> Chorismate + Orthophosphate (R01714, EC 4.2.3.5). Catalysed by chorismate synthase: aroC (F0T03_07360).

[Reaction sequence 2]
Step 1: Chorismate => Anthranilate. Chorismate + Ammonia <=> Anthranilate + Pyruvate + H2O (R00985, EC 4.1.3.27). Catalysed by anthranilate synthase component II: F0T03_11285. Alternatively: Chorismate + L-Glutamine <=> Anthranilate + Pyruvate + L-Glutamate (R00986, EC 4.1.3.27). Catalysed by anthranilate synthase component II: F0T03_11285.
Step 2: Anthranilate <=> N-(5-Phospho-D-ribosyl)anthranilate. N-(5-Phospho-D-ribosyl)anthranilate + Diphosphate <=> Anthranilate + 5-Phospho-alpha-D-ribose 1-diphosphate (R01073, EC 2.4.2.18). Catalysed by anthranilate phosphoribosyltransferase: trpD (F0T03_11290).
Step 3: N-(5-Phospho-D-ribosyl)anthranilate <=> 1-(2-Carboxyphenylamino)-1-deoxy-D-ribulose 5-phosphate (R03509, EC 5.3.1.24). Catalysed by indole-3-glycerol phosphate synthase / phosphoribosylanthranilate isomerase: trpCF (F0T03_11295).
Step 4: 1-(2-Carboxyphenylamino)-1-deoxy-D-ribulose 5-phosphate <=> Indoleglycerol phosphate. 1-(2-Carboxyphenylamino)-1-deoxy-D-ribulose 5-phosphate <=> Indoleglycerol phosphate + CO2 + H2O (R03508, EC 4.1.1.48). Catalysed by indole-3-glycerol phosphate synthase / phosphoribosylanthranilate isomerase: trpCF.
Step 5: Indoleglycerol phosphate <=> L-Tryptophan. L-Serine + Indoleglycerol phosphate <=> L-Tryptophan + D-Glyceraldehyde 3-phosphate + H2O (R02722, EC 4.2.1.20). Catalysed by tryptophan synthase alpha chain: trpA (F0T03_11305); tryptophan synthase beta chain: trpB (F0T03_11300).

[Reaction sequence 3]
Step 1: Chorismate <=> Prephenate (R01715, EC 5.4.99.5). Catalysed by chorismate mutase / prephenate dehydratase: pheA (F0T03_05020); chorismate mutase / prephenate dehydrogenase: tyrA (F0T03_05015).
Step 2: Prephenate => Phenylpyruvate. Prephenate <=> Phenylpyruvate + H2O + CO2 (R01373, EC 4.2.1.51). Catalysed by chorismate mutase / prephenate dehydratase: pheA.
Step 3: Phenylpyruvate <=> L-Phenylalanine. L-Phenylalanine + 2-Oxoglutarate <=> Phenylpyruvate + L-Glutamate (R00694, EC 2.6.1.9). Catalysed by histidinol-phosphate aminotransferase: hisC (F0T03_14175).

[Reaction sequence 4]
Step 1: Chorismate <=> Prephenate. Reaction R01715 (pheA, tyrA), as in step 1 of reaction sequence 3.
Step 2: Prephenate <=> 3-(4-Hydroxyphenyl)pyruvate. Prephenate + NAD+ <=> 3-(4-Hydroxyphenyl)pyruvate + CO2 + NADH + H+ (R01728, EC 1.3.1.12). Catalysed by chorismate mutase / prephenate dehydrogenase: tyrA.
Step 3: 3-(4-Hydroxyphenyl)pyruvate <=> L-Tyrosine. L-Tyrosine + 2-Oxoglutarate <=> 3-(4-Hydroxyphenyl)pyruvate + L-Glutamate (R00734, EC 2.6.1.9). Catalysed by histidinol-phosphate aminotransferase: hisC.

[Further reactions]
L-Arogenate => L-Phenylalanine. L-Arogenate <=> L-Phenylalanine + H2O + CO2 (R00691, EC 4.2.1.51). Catalysed by chorismate mutase / prephenate dehydratase: pheA.
Indoleglycerol phosphate <=> Indole. Indoleglycerol phosphate <=> Indole + D-Glyceraldehyde 3-phosphate (R02340, EC 4.2.1.20). Catalysed by tryptophan synthase alpha chain: trpA; tryptophan synthase beta chain: trpB.
Indole => L-Tryptophan. L-Serine + Indole <=> L-Tryptophan + H2O (R00674, EC 4.2.1.20). Catalysed by tryptophan synthase alpha chain: trpA; tryptophan synthase beta chain: trpB.

The pathway described above: Phenylalanine, tyrosine and tryptophan biosynthesis - Yersinia canariae
KEGG pathway yca00400
Class: Metabolism > Amino acid metabolism

[Modules complete in this genome]
Shikimate pathway, phosphoenolpyruvate + erythrose-4P => chorismate (M00022)
Tryptophan biosynthesis, chorismate => tryptophan (M00023)
Phenylalanine biosynthesis, chorismate => phenylpyruvate => phenylalanine (M00024)
Tyrosine biosynthesis, chorismate => HPP => tyrosine (M00025)
